Pathway: Nicotinate and nicotinamide metabolism - Shigella dysenteriae 1617 (serotype 1)
KEGG pathway sdz00760
Organism: Shigella dysenteriae 1617 (serotype 1) (Prokaryotes > Bacteria > Enterobacteria > Shigella)
The steps and any description are KEGG's general ones. This genome's genes are matched to them by orthology.
Class: Metabolism > Metabolism of cofactors and vitamins

[NAD biosynthesis, aspartate => quinolinate => NAD (module M00115, complete in this genome)]
1. L-Aspartate => Iminoaspartate. L-Aspartate + Oxygen <=> Iminoaspartate + Hydrogen peroxide (R00481, EC 1.4.3.16). Catalysed by L-aspartate oxidase: Asd1617_03790.
2. Iminoaspartate => Quinolinate. Quinolinate + 2 H2O + Orthophosphate <=> Iminoaspartate + Glycerone phosphate (R04292, EC 2.5.1.72). Catalysed by quinolinate synthase: Asd1617_00873.
3. Quinolinate => Nicotinate D-ribonucleotide. Nicotinate D-ribonucleotide + Diphosphate + CO2 <=> Quinolinate + 5-Phospho-alpha-D-ribose 1-diphosphate (R03348, EC 2.4.2.19). Catalysed by nicotinate-nucleotide pyrophosphorylase (carboxylating): Asd1617_00161.
4. Nicotinate D-ribonucleotide <=> Deamino-NAD+. ATP + Nicotinate D-ribonucleotide <=> Diphosphate + Deamino-NAD+ (R03005, EC 2.7.7.1, 2.7.7.18). Catalysed by nicotinate-nucleotide adenylyltransferase: Asd1617_00728; HTH-type transcriptional regulator, transcriptional repressor of NAD biosynthesis genes: Asd1617_06130.
5. Deamino-NAD+ => NAD+. ATP + Deamino-NAD+ + Ammonia <=> AMP + Diphosphate + NAD+ (R00189, EC 6.3.1.5). Catalysed by NAD+ synthase: Asd1617_02057.

[Further reactions]
- Succinate semialdehyde => Succinate. Succinate semialdehyde + NAD+ + H2O <=> Succinate + NADH + H+ (R00713, EC 1.2.1.16, 1.2.1.24). Catalysed by succinate-semialdehyde dehydrogenase: Asd1617_02185.
- Succinate semialdehyde => Succinate. Succinate semialdehyde + NADP+ + H2O <=> Succinate + NADPH + H+ (R00714, EC 1.2.1.16). Catalysed by succinate-semialdehyde dehydrogenase: Asd1617_02185.
- Nicotinate D-ribonucleotide <=> Nicotinate. Nicotinate D-ribonucleotide + Diphosphate + ADP + Orthophosphate <=> Nicotinate + 5-Phospho-alpha-D-ribose 1-diphosphate + ATP + H2O + H+ (R01724, EC 6.3.4.21). Catalysed by nicotinate phosphoribosyltransferase: Asd1617_03135.
- Nicotinate D-ribonucleotide => Nicotinate D-ribonucleoside. Nicotinate D-ribonucleotide + H2O <=> Nicotinate D-ribonucleoside + Orthophosphate (R03346, EC 3.1.3.5). Catalysed by 5'-nucleotidase: Asd1617_00766; 5'/3'-nucleotidase: Asd1617_03949; 5'-nucleotidase / UDP-sugar diphosphatase: Asd1617_00567, Asd1617_06236.
- Nicotinate D-ribonucleoside <=> Nicotinate. Nicotinate D-ribonucleoside + Orthophosphate <=> Nicotinate + alpha-D-Ribose 1-phosphate + H+ (R02295, EC 2.4.2.1). Catalysed by purine-nucleoside phosphorylase: Asd1617_06119.
- Deamino-NAD+ => Nicotinate D-ribonucleotide. Deamino-NAD+ + H2O <=> AMP + Nicotinate D-ribonucleotide (R03004, EC 3.6.1.22, 3.6.1.9). Catalysed by NAD+ diphosphatase: Asd1617_04921; nucleoside triphosphate diphosphatase: Asd1617_04018.
- Nicotinamide => Nicotinate. Nicotinamide + H2O <=> Nicotinate + Ammonia (R01268, EC 3.5.1.19). Catalysed by nicotinamidase/pyrazinamidase: Asd1617_02010.
- NAD+ => Nicotinamide D-ribonucleotide. NAD+ + H2O <=> AMP + Nicotinamide D-ribonucleotide (R00103, EC 3.6.1.22, 3.6.1.9). Catalysed by NAD+ diphosphatase: Asd1617_04921; nucleoside triphosphate diphosphatase: Asd1617_04018.
- Nicotinamide D-ribonucleotide <=> NAD+. ATP + Nicotinamide D-ribonucleotide <=> Diphosphate + NAD+ (R00137, EC 2.7.7.1, 2.7.7.18). Catalysed by nicotinate-nucleotide adenylyltransferase: Asd1617_00728; HTH-type transcriptional regulator, transcriptional repressor of NAD biosynthesis genes: Asd1617_06130.
- NAD+ => NADP+. ATP + NAD+ <=> ADP + NADP+ (R00104, EC 2.7.1.23). Catalysed by NAD+ kinase: Asd1617_03754.
- NAD+ <=> NADP+. NADPH + NAD+ <=> NADP+ + NADH (R00112, EC 1.6.1.1). Catalysed by NAD(P) transhydrogenase: Asd1617_04990.
- NAD+ => Nicotinamide. NAD+ + Histone N6-acetyl-L-lysine + H2O <=> Nicotinamide + Histone-L-lysine + O-Acetyl-ADP-ribose + H+ (R10633, EC 2.3.1.286). Catalysed by NAD-dependent protein deacetylase/lipoamidase: Asd1617_02731.
- NAD+ => Nicotinamide. NAD+ + Protein N6-acetyl-L-lysine + H2O <=> Nicotinamide + Protein lysine + O-Acetyl-ADP-ribose + H+ (R10634, EC 2.3.1.286). Catalysed by NAD-dependent protein deacetylase/lipoamidase: Asd1617_02731.
- NAD+ <=> NADP+. NADPH + NAD+ + H+ <=> NADP+ + NADH + H+ (R13176, EC 7.1.1.1). Catalysed by proton-translocating NAD(P)+ transhydrogenase subunit alpha: Asd1617_02074; proton-translocating NAD(P)+ transhydrogenase subunit beta: Asd1617_02075.
- Nicotinamide D-ribonucleotide => Nicotinate D-ribonucleotide. Nicotinamide D-ribonucleotide + H2O <=> Nicotinate D-ribonucleotide + Ammonia (R02322, EC 3.5.1.42). Catalysed by nicotinamide-nucleotide amidase: Asd1617_03887.
- Nicotinamide D-ribonucleotide => Nicotinamide-beta-riboside. Nicotinamide D-ribonucleotide + H2O <=> Nicotinamide-beta-riboside + Orthophosphate (R02323, EC 3.1.3.5). Catalysed by 5'-nucleotidase: Asd1617_00766; 5'/3'-nucleotidase: Asd1617_03949; 5'-nucleotidase / UDP-sugar diphosphatase: Asd1617_00567, Asd1617_06236.
- Nicotinamide-beta-riboside <=> Nicotinamide. Nicotinamide-beta-riboside + Orthophosphate <=> Nicotinamide + alpha-D-Ribose 1-phosphate (R02294, EC 2.4.2.1). Catalysed by purine-nucleoside phosphorylase: Asd1617_06119.
- Nicotinamide-beta-riboside => Nicotinamide D-ribonucleotide. ATP + Nicotinamide-beta-riboside <=> ADP + Nicotinamide D-ribonucleotide (R02324, EC 2.7.1.22). Catalysed by HTH-type transcriptional regulator, transcriptional repressor of NAD biosynthesis genes: Asd1617_06130.

[Modules complete in this genome]
- NAD biosynthesis, aspartate => quinolinate => NAD (M00115)
